A KEGG organism pathway
Organism: Beggiatoa leptomitoformis (Prokaryotes > Bacteria > other Gammaproteobacteria > Beggiatoa)
Projected from a reference pathway through KEGG orthologs, so not all of it need apply to this organism.

Reactions
  Phenol => 4-Hydroxybenzoate. 4-Hydroxybenzoate <=> Phenol + CO2 (R01238, EC 4.1.1.61). Catalysed by flavin prenyltransferase: AL038_15800.
  Crotonoyl-CoA => (S)-3-Hydroxybutanoyl-CoA. (S)-3-Hydroxybutanoyl-CoA <=> Crotonoyl-CoA + H2O (R03026, EC 4.2.1.17). Catalysed by enoyl-CoA hydratase: AL038_12545.

Name of this pathway: Aminobenzoate degradation - Beggiatoa leptomitoformis
KEGG pathway blep00627
Class: Metabolism > Xenobiotics biodegradation and metabolism
